MapMan bin: RNA processing > RNA homeostasis > mRNA deadenylation-dependent decay > mRNA helicase (DHH1/DDX6)
Species: Chenopodium quinoa
Database: MapMan bin assignment (MapMan store resource 546)
Identifier: 16.4.3.6
Parent bin: RNA processing > RNA homeostasis > mRNA deadenylation-dependent decay

Genes assigned to this bin (5):
aur62004325-ra aur62010608-ra aur62017250-ra aur62033320-ra aur62033339-ra
